One subsystem of EMBL GEMs Flavobacterium noncentrifugens CGMCC 1 10076, a genome-scale metabolic model of Flavobacterium noncentrifugens CGMCC 1 10076: 9 reactions and 12 genes.
The model file names no subsystems; reactions are grouped by the subsystem or pathway that their identifiers have in BiGG, VMH, KEGG or MetaCyc, so a group may be only a fragment of its pathway.

reaction | equation | compartment | EC | gene rule | PMID
Calcium transport via ABC system | ATP [cytosol] + H2O [cytosol] + Calcium [extracellular space] -> ADP [cytosol] + Calcium [cytosol] + H+ [cytosol] + Phosphate [cytosol] | several | 3.6.3.8 | WP_091394414.1 | -
Glucose dehydrogenase (ubiquinone-8 as acceptor) (periplasm) | Ubiquinone-8 [cytosol] + D-Glucose [periplasm] + H2O [periplasm] -> Ubiquinol-8 [cytosol] + D-Gluconate [periplasm] + H+ [periplasm] | several | - | WP_091392258.1 | -
NADH dehydrogenase (menaquinone-8 & 0 protons) | H+ + Menaquinone 8 + NADH -> Menaquinol 8 + NAD+ | cytosol | - | WP_091396003.1 | -
NADH dehydrogenase (ubiquinone-8 ) | H+ + NADH + Ubiquinone-8 -> NAD+ + Ubiquinol-8 | cytosol | - | WP_091396003.1 | -
NADH dehydrogenase (demethylmenaquinone-8 & 0 protons) | 2-Demethylmenaquinone 8 + H+ + NADH -> 2-Demethylmenaquinol 8 + NAD+ | cytosol | - | WP_091396003.1 | -
NADPH Quinone Reductase (Ubiquinone-8) | H+ + NADPH + Ubiquinone-8 -> NADP+ + Ubiquinol-8 | cytosol | - | WP_091392174.1 or WP_091393611.1 | -
NADPH Quinone Reductase (Menaquinone-8) | H+ + Menaquinone 8 + NADPH -> Menaquinol 8 + NADP+ | cytosol | - | WP_091392174.1 | -
NADPH Quinone Reductase (2-Demethylmenaquinone-8) | 2-Demethylmenaquinone 8 + H+ + NADPH -> 2-Demethylmenaquinol 8 + NADP+ | cytosol | - | WP_091392174.1 | -
Thioredoxin reductase (NADPH) | H+ + NADPH + Oxidized thioredoxin -> NADP+ + Reduced thioredoxin | cytosol | 1.8.1.9 | WP_091391563.1 or WP_091391724.1 or WP_091391786.1 or WP_091393066.1 or WP_091397281.1 or (WP_091391563.1 and WP_091393066.1) or (WP_091393066.1 and WP_091393634.1) or (WP_091393066.1 and WP_091397331.1) | -

Genes: WP_091394414.1, WP_091392258.1, WP_091396003.1, WP_091392174.1, WP_091393611.1, WP_091391563.1, WP_091391724.1, WP_091391786.1, WP_091393066.1, WP_091397281.1, WP_091393634.1, WP_091397331.1

Subsystem: Oxidative Phosphorylation